MapMan bin: Nucleotide metabolism > pyrimidines > catabolism > beta-ureidopropionase (PYD3)
Species: Zea mays
Database: MapMan bin assignment (MapMan store resource 537)
Identifier: 6.2.4.5
Parent bin: Nucleotide metabolism > pyrimidines > catabolism

Genes assigned to this bin (1):
- LOC100283449 (beta alanine synthase 1)
